Photosynthesis > photophosphorylation > cytochrome b6/f complex > assembly > assembly factor (HCF164)
Cardamine hirsuta, MapMan bin assignment (PLAZA 5.0)

Identifier: 1.1.2.9.5
Parent bin: Photosynthesis > photophosphorylation > cytochrome b6/f complex > assembly

Genes assigned to this bin (2):
- CARHR245310
- CARHR245300
